Glyoxylate and dicarboxylate metabolism in Paraburkholderia fungorum
Subsystem of Paraburkholderia_fungorum_MAG_03__testmultiplegenomes_RAST_fbamodel_SEED_model (TheMEMOLab/SalmonMicrobialGenomeAtlas_SMGA), a genome-scale metabolic model of Paraburkholderia fungorum. It holds 16 reactions and 32 genes.
The model file names no subsystems; reactions are grouped by the subsystem or pathway that their identifiers have in BiGG, VMH, KEGG or MetaCyc, so a group may be only a fragment of its pathway.

1. hydrogen-peroxide:hydrogen-peroxide oxidoreductase (rxn00006_c0), EC 1.11.1.21, 1.11.1.6
   2 H2O + O2 → 2 H2O2  (cytosol_0)
   Genes: (Paraburkholderia_fungorum_MAG_03__testmultiplegenomes.RAST.CDS.526 or Paraburkholderia_fungorum_MAG_03__testmultiplegenomes.RAST.CDS.817) or Paraburkholderia_fungorum_MAG_03__testmultiplegenomes.RAST.CDS.4165

2. Glycerate NAD plus oxidoreductase (rxn01280_c0), EC 1.1.1.60
   NAD + Glycerate ⇌ NADH + H+ + Tartronate semialdehyde  (cytosol_0)
   Genes: Paraburkholderia_fungorum_MAG_03__testmultiplegenomes.RAST.CDS.1030 or Paraburkholderia_fungorum_MAG_03__testmultiplegenomes.RAST.CDS.4471 or Paraburkholderia_fungorum_MAG_03__testmultiplegenomes.RAST.CDS.5546 or Paraburkholderia_fungorum_MAG_03__testmultiplegenomes.RAST.CDS.577 or Paraburkholderia_fungorum_MAG_03__testmultiplegenomes.RAST.CDS.4208

3. hydroxypyruvate aldose ketose isomerase (rxn01015_c0), EC 5.3.1.22
   Hydroxypyruvate ⇌ Tartronate semialdehyde  (cytosol_0)
   Genes: Paraburkholderia_fungorum_MAG_03__testmultiplegenomes.RAST.CDS.1029

4. Glycerate NADP plus oxidoreductase (rxn01281_c0), EC 1.1.1.60
   NADP + Glycerate ⇌ NADPH + H+ + Tartronate semialdehyde  (cytosol_0)
   Genes: Paraburkholderia_fungorum_MAG_03__testmultiplegenomes.RAST.CDS.1030 or Paraburkholderia_fungorum_MAG_03__testmultiplegenomes.RAST.CDS.5546 or Paraburkholderia_fungorum_MAG_03__testmultiplegenomes.RAST.CDS.4471 or Paraburkholderia_fungorum_MAG_03__testmultiplegenomes.RAST.CDS.577 or Paraburkholderia_fungorum_MAG_03__testmultiplegenomes.RAST.CDS.4208

5. 3 Hydroxybutanoyl CoA NADP plus oxidoreductase (rxn01453_c0), EC 1.1.1.36
   NADP + (R)-3-Hydroxybutanoyl-CoA ⇌ NADPH + H+ + Acetoacetyl-CoA  (cytosol_0)
   Genes: Paraburkholderia_fungorum_MAG_03__testmultiplegenomes.RAST.CDS.960

6. oxalyl CoA carboxy lyase formyl CoA forming (rxn01395_c0), EC 4.1.1.8
   H+ + Oxalyl-CoA → CO2 + Formyl-CoA  (cytosol_0)
   Genes: Paraburkholderia_fungorum_MAG_03__testmultiplegenomes.RAST.CDS.3980

7. 4 hydroxy 2 oxoglutarate glyoxylate lyase pyruvate forming (rxn00328_c0), EC 4.1.3.16, 4.1.3.42
   4-Hydroxy-2-oxoglutarate ⇌ Pyruvate + Glyoxalate  (cytosol_0)
   Genes: Paraburkholderia_fungorum_MAG_03__testmultiplegenomes.RAST.CDS.4732 and Paraburkholderia_fungorum_MAG_03__testmultiplegenomes.RAST.CDS.4732

8. Glycolate:NADP+ oxidoreductase (rxn00324_c0), EC 1.1.1.26, 1.1.1.79
   NADPH + Glyoxalate + H+ → NADP + Glycolate  (cytosol_0)
   Genes: Paraburkholderia_fungorum_MAG_03__testmultiplegenomes.RAST.CDS.3117 or Paraburkholderia_fungorum_MAG_03__testmultiplegenomes.RAST.CDS.3117

9. Glycolate oxygen 2 oxidoreductase (rxn00333_c0), EC 1.1.3.15
   O2 + Glycolate → H2O2 + Glyoxalate  (cytosol_0)
   Genes: Paraburkholderia_fungorum_MAG_03__testmultiplegenomes.RAST.CDS.807

10. Glycolate:NAD+ oxidoreductase (rxn00512_c0), EC 1.1.1.26, 1.1.1.29, 1.1.99.14
   NADH + Glyoxalate + H+ → NAD + Glycolate  (cytosol_0)
   Genes: Paraburkholderia_fungorum_MAG_03__testmultiplegenomes.RAST.CDS.3117

11. glyoxylate carboxy lyase dimerizing tartronate semialdehyde forming (rxn00010_c0), EC 4.1.1.47
   2 Glyoxalate + H+ → CO2 + Tartronate semialdehyde  (cytosol_0)
   Genes: Paraburkholderia_fungorum_MAG_03__testmultiplegenomes.RAST.CDS.1028

12. 3S 3 carboxy 3 hydroxypropanoyl CoA glyoxylate lyase acetyl CoA forming (rxn00331_c0), EC 4.1.3.24
   Malyl-CoA ⇌ Acetyl-CoA + Glyoxalate  (cytosol_0)
   Genes: Paraburkholderia_fungorum_MAG_03__testmultiplegenomes.RAST.CDS.4114

13. 10-Formyltetrahydrofolate amidohydrolase (rxn00691_c0), EC 3.5.1.10
   H2O + 10-Formyltetrahydrofolate → Formate + H+ + Tetrahydrofolate  (cytosol_0)
   Genes: Paraburkholderia_fungorum_MAG_03__testmultiplegenomes.RAST.CDS.1671 or Paraburkholderia_fungorum_MAG_03__testmultiplegenomes.RAST.CDS.1470 or Paraburkholderia_fungorum_MAG_03__testmultiplegenomes.RAST.CDS.4902

14. Formate:NAD+ oxidoreductase (rxn00371_c0), EC 1.17.1.9, 1.2.1.2
   NAD + Formate → NADH + CO2  (cytosol_0)
   Genes: Paraburkholderia_fungorum_MAG_03__testmultiplegenomes.RAST.CDS.3679 or Paraburkholderia_fungorum_MAG_03__testmultiplegenomes.RAST.CDS.3678 or Paraburkholderia_fungorum_MAG_03__testmultiplegenomes.RAST.CDS.45 or Paraburkholderia_fungorum_MAG_03__testmultiplegenomes.RAST.CDS.3676 or (Paraburkholderia_fungorum_MAG_03__testmultiplegenomes.RAST.CDS.632 or Paraburkholderia_fungorum_MAG_03__testmultiplegenomes.RAST.CDS.1922 or Paraburkholderia_fungorum_MAG_03__testmultiplegenomes.RAST.CDS.469 or Paraburkholderia_fungorum_MAG_03__testmultiplegenomes.RAST.CDS.2495) or Paraburkholderia_fungorum_MAG_03__testmultiplegenomes.RAST.CDS.3677

15. L-Glutamate:ferredoxin oxidoreductase (transaminating) (rxn12822_c0), EC 1.4.7.1
   2-Oxoglutarate + L-Glutamine + 2 H+ + 2 Reducedferredoxin → 2 L-Glutamate + 2 Oxidizedferredoxin  (cytosol_0)
   Genes: Paraburkholderia_fungorum_MAG_03__testmultiplegenomes.RAST.CDS.844

16. 2-Phosphoglycolate phosphohydrolase (rxn00980_c0), EC 3.1.3.18
   H2O + 2-Phosphoglycolate → Phosphate + Glycolate  (cytosol_0)
   Genes: Paraburkholderia_fungorum_MAG_03__testmultiplegenomes.RAST.CDS.3390 or Paraburkholderia_fungorum_MAG_03__testmultiplegenomes.RAST.CDS.3682 or Paraburkholderia_fungorum_MAG_03__testmultiplegenomes.RAST.CDS.3682 or Paraburkholderia_fungorum_MAG_03__testmultiplegenomes.RAST.CDS.3126